One subsystem of AGORA2 Klebsiella oxytoca ICU1 2b, a genome-scale metabolic model of Klebsiella oxytoca ICU1 2b, version 2.01: 18 reactions and 26 genes.
Reactions are grouped by the subsystem they have in other AGORA2 strains.

reaction | equation | compartment | EC | gene rule | PMID
D-Fructose 1-Phosphate D-Glyceraldehyde-3-Phosphate-Lyase | D-Fructose 1-phosphate ⇌ Dihydroxyacetone phosphate + D-Glyceraldehyde | cytoplasm | 4.1.2.13 | Klebsiella_oxytoca_ICU1_2b__.RAST.CDS.1908 or Klebsiella_oxytoca_ICU1_2b__.RAST.CDS.1006 or Klebsiella_oxytoca_ICU1_2b__.RAST.CDS.4609 | -
L-fuculose 1-phosphate aldolase | L-Fuculose 1-phosphate ⇌ Dihydroxyacetone phosphate + (S)-lactaldehyde | cytoplasm | 4.1.2.17 | Klebsiella_oxytoca_ICU1_2b__.RAST.CDS.4372 | -
Rhamnulose-1-phosphate aldolase | L-Rhamnulose 1-phosphate ⇌ Dihydroxyacetone phosphate + (S)-lactaldehyde | cytoplasm | 4.1.2.19 | Klebsiella_oxytoca_ICU1_2b__.RAST.CDS.5556 | -
L-fucose isomerase | L-fucose ⇌ L-fuculose | cytoplasm | 5.3.1.25 | Klebsiella_oxytoca_ICU1_2b__.RAST.CDS.4375 | -
L-fuculokinase | ATP + L-fuculose → ADP + L-Fuculose 1-phosphate + H+ | cytoplasm | 2.7.1.51 | Klebsiella_oxytoca_ICU1_2b__.RAST.CDS.4376 | -
Hexokinase (D-Mannose:ATP) | ATP + D-Mannose → ADP + H+ + D-Mannose 6-phosphate | cytoplasm | 2.7.1.1, 2.7.1.7 | - | -
Mannose-6-Phosphate Isomerase | D-Mannose 6-phosphate ⇌ D-Fructose 6-phosphate | cytoplasm | 5.3.1.8 | Klebsiella_oxytoca_ICU1_2b__.RAST.CDS.3029 or Klebsiella_oxytoca_ICU1_2b__.RAST.CDS.3018 or Klebsiella_oxytoca_ICU1_2b__.RAST.CDS.2399 | -
mannitol-1-phosphate 5-dehydrogenase | D-Mannitol 1-phosphate + NAD+ ⇌ D-Fructose 6-phosphate + H+ + NADH | cytoplasm | 1.1.1.17 | Klebsiella_oxytoca_ICU1_2b__.RAST.CDS.5274 | -
sorbitol-6-phosphate dehydrogenase | NAD+ + D-Sorbitol 6-phosphate ⇌ D-Fructose 6-phosphate + H+ + NADH | cytoplasm | 1.1.1.140 | Klebsiella_oxytoca_ICU1_2b__.RAST.CDS.3871 or Klebsiella_oxytoca_ICU1_2b__.RAST.CDS.4223 | -
Phosphomannomutase | D-Mannose 1-phosphate ⇌ D-Mannose 6-phosphate | cytoplasm | 5.4.2.8 | Klebsiella_oxytoca_ICU1_2b__.RAST.CDS.3028 or Klebsiella_oxytoca_ICU1_2b__.RAST.CDS.3017 | -
Mannose-1-Phosphate Guanylyltransferase (GDP) | GDP + H+ + D-Mannose 1-phosphate → GDP-alpha-D-mannose(2-) + phosphate | cytoplasm | 2.7.7.22 | Klebsiella_oxytoca_ICU1_2b__.RAST.CDS.3018 or Klebsiella_oxytoca_ICU1_2b__.RAST.CDS.3029 | -
Alpha-galactosidase (EC 3.2.1.22) | H2O + mannotriose (beta-1,4) ⇌ D-Galactose + Melibiose | cytoplasm | 3.2.1.22 | Klebsiella_oxytoca_ICU1_2b__.RAST.CDS.3977 or Klebsiella_oxytoca_ICU1_2b__.RAST.CDS.5543 | -
L-rhamnose isomerase | L-Rhamnose ⇌ L-Rhamnulose | cytoplasm | 5.3.1.14 | Klebsiella_oxytoca_ICU1_2b__.RAST.CDS.5557 | -
rhamnulokinase | ATP + L-Rhamnulose → ADP + H+ + L-Rhamnulose 1-phosphate | cytoplasm | 2.7.1.5 | Klebsiella_oxytoca_ICU1_2b__.RAST.CDS.5558 | -
D-Sorbitol Dehydrogenase (D-Fructose Producing) | NAD+ + D-glucitol → D-Fructose + H+ + NADH | cytoplasm | 1.1.1.14, 1.1.1.15 | Klebsiella_oxytoca_ICU1_2b__.RAST.CDS.3392 | -
Hexokinase (D-Fructose:ATP) | ATP + D-Fructose → ADP + D-Fructose 6-phosphate + H+ | cytoplasm | 2.7.1.1, 2.7.1.4 | Klebsiella_oxytoca_ICU1_2b__.RAST.CDS.1315 or Klebsiella_oxytoca_ICU1_2b__.RAST.CDS.4822 or Klebsiella_oxytoca_ICU1_2b__.RAST.CDS.2185 or Klebsiella_oxytoca_ICU1_2b__.RAST.CDS.5334 | -
xylose isomerase | D-glucose ⇌ D-Fructose | cytoplasm | 5.3.1.5 | Klebsiella_oxytoca_ICU1_2b__.RAST.CDS.5257 | -
L-sorbose 1-phosphate reductase | NADPH + L-Sorbose 1-phosphate ⇌ NADP+ + D-Sorbitol 6-phosphate | cytoplasm | 1.1.1.- | Klebsiella_oxytoca_ICU1_2b__.RAST.CDS.3866 | -

Genes: Klebsiella_oxytoca_ICU1_2b__.RAST.CDS.1908, Klebsiella_oxytoca_ICU1_2b__.RAST.CDS.1006, Klebsiella_oxytoca_ICU1_2b__.RAST.CDS.4609, Klebsiella_oxytoca_ICU1_2b__.RAST.CDS.4375, Klebsiella_oxytoca_ICU1_2b__.RAST.CDS.4376, Klebsiella_oxytoca_ICU1_2b__.RAST.CDS.4372, Klebsiella_oxytoca_ICU1_2b__.RAST.CDS.1315, Klebsiella_oxytoca_ICU1_2b__.RAST.CDS.4822, Klebsiella_oxytoca_ICU1_2b__.RAST.CDS.2185, Klebsiella_oxytoca_ICU1_2b__.RAST.CDS.5334, Klebsiella_oxytoca_ICU1_2b__.RAST.CDS.5274, Klebsiella_oxytoca_ICU1_2b__.RAST.CDS.3018, Klebsiella_oxytoca_ICU1_2b__.RAST.CDS.3029, Klebsiella_oxytoca_ICU1_2b__.RAST.CDS.2399, Klebsiella_oxytoca_ICU1_2b__.RAST.CDS.3977, Klebsiella_oxytoca_ICU1_2b__.RAST.CDS.5543, Klebsiella_oxytoca_ICU1_2b__.RAST.CDS.3028, Klebsiella_oxytoca_ICU1_2b__.RAST.CDS.3017, Klebsiella_oxytoca_ICU1_2b__.RAST.CDS.5557, Klebsiella_oxytoca_ICU1_2b__.RAST.CDS.5558, Klebsiella_oxytoca_ICU1_2b__.RAST.CDS.5556, Klebsiella_oxytoca_ICU1_2b__.RAST.CDS.3392, Klebsiella_oxytoca_ICU1_2b__.RAST.CDS.3871, Klebsiella_oxytoca_ICU1_2b__.RAST.CDS.4223, Klebsiella_oxytoca_ICU1_2b__.RAST.CDS.3866, Klebsiella_oxytoca_ICU1_2b__.RAST.CDS.5257

Subsystem: Fructose and mannose metabolism